Phosphatidylethanolamine biosynthesis in Chimaeribacter californicus

Class: Phospholipid metabolism. Proteins placed by automatic annotation (unreviewed entries).

Sub-pathway: phosphatidylethanolamine from CDP-diacylglycerol
Step 2 of 2: phosphatidylserine decarboxylase (EC 4.1.1.65). Genes: psd (CYR55_12440, A0A2N5E5E5)
  a 1,2-diacyl-sn-glycero-3-phospho-L-serine + H(+) = a 1,2-diacyl-sn-glycero-3-phosphoethanolamine + CO2 [RHEA:20828]
